Organism: Manihot esculenta
Source: MapMan bin assignment (MapMan store resource 540)

Genes assigned to this bin (1):
- LOC110603419 (flotillin-like protein 4)

MapMan bin: Vesicle trafficking > endocytic trafficking > clathrin-independent machinery > adapter protein (Flotillin)
Identifier: 22.3.4.1
Parent bin: Vesicle trafficking > endocytic trafficking > clathrin-independent machinery
